Biosynthesis of type II polyketide products - Streptomyces marincola
KEGG pathway smao01057
Organism: Streptomyces marincola (Prokaryotes > Bacteria > Actinomycetota > Streptomyces)
Genes are placed on KEGG's reference pathway by orthology. The organism may not use every step.
Class: Metabolism > Metabolism of terpenoids and polyketides

Reactions
- 6-Deoxydihydrokalafungin => Dihydrokalafungin. 6-Deoxydihydrokalafungin + Oxygen <=> Dihydrokalafungin + H2O (R06696). Catalysed by C-6 monooxygenase: CAG99_12730.
- Tetrangomycin <=> Rabelomycin (R06656). Catalysed by bifunctional oxygenase/reductase: CAG99_12150.
- Rabelomycin <=> 11-Deoxylandomycinone (R09346). Catalysed by bifunctional oxygenase/reductase: CAG99_12150.
- 7,9,12-Decaketide intermediate 3 <=> UWM6 (R09340). Catalysed by cyclase: CAG99_12125.
- UWM6 <=> Rabelomycin (R09341). Catalysed by bifunctional hydroxylase/dehydrase: CAG99_12120.
- 2,3-Dehydro-UWM6 <=> Dehydrorabelomycin (R09343). Catalysed by bifunctional hydroxylase/dehydrase: CAG99_12120.

Other genes on the map
- CAG99_27175: hypothetical protein [K21297; EC 1.5.1.36]
